Pathway: DNA replication - Bifidobacterium asteroides
KEGG pathway bast03030
Organism: Bifidobacterium asteroides (Prokaryotes > Bacteria > Actinomycetota > Bifidobacterium)
Genes are placed on KEGG's reference pathway by orthology. The organism may not use every step.
Class: Genetic Information Processing > Replication and repair

[Genes]
  BAST_0576: DNA polymerase III, epsilon subunit [K02342; EC 2.7.7.7]
  BAST_0511: DNA polymerase III, alpha subunit [K02337; EC 2.7.7.7]
  BAST_1545: DNA polymerase III subunits gamma and tau [K02343; EC 2.7.7.7]
  BAST_1529: DNA polymerase III subunit delta [K02341; EC 2.7.7.7]
  BAST_0708: DNA polymerase III, delta subunit [K02340; EC 2.7.7.7]
  BAST_0002: DNA polymerase III subunit beta [K02338; EC 2.7.7.7]
  BAST_1564: replicative DNA helicase [K02314; EC 5.6.2.3]
  BAST_1186: DNA primase [K02316; EC 2.7.7.101]
  BAST_0273: single-stranded DNA-binding protein [K03111]
  BAST_1219: single-strand DNA binding protein [K03111]
  BAST_1305: ribonuclease H [K03469; EC 3.1.26.4]
  BAST_0363: ribonuclease HII [K03470; EC 3.1.26.4]
  BAST_0933: DNA polymerase I [K02335; EC 2.7.7.7]
  BAST_1067: LigA [K01972; EC 6.5.1.2]
